beta-Lactam resistance - Francisella cf. novicida Fx1
KEGG pathway fcf01501
Organism: Francisella cf. novicida Fx1 (Prokaryotes > Bacteria > other Gammaproteobacteria > Francisella)
Genes are placed on KEGG's reference pathway by orthology. The organism may not use every step.
Class: Human Diseases > Drug resistance: antimicrobial

Interactions and regulation (reference wiring, genes placed by orthology)
Key: -> activation, -| inhibition, => induced expression, =| repressed expression, --- binding, -+- dissociation, ..> indirect effect, -/- lost interaction, ... state change.
FNFX1_1041 [penP]/FNFX1_1113 [penP] -| beta-Lactam antibiotics
beta-Lactam antibiotics -| FNFX1_0600 [ftsI]; the complex of RND multidrug efflux transporter + FNFX1_1645 [acrA] + FNFX1_1744 [tolC]
beta-Lactam antibiotics -> FNFX1_1681 [ampG]; FNFX1_1629 [oppA] group (FNFX1_1629 [oppA], FNFX1_1628 [oppB], FNFX1_1627 [oppC], FNFX1_1626 [oppD], FNFX1_1625 [oppF]) (indirect effect)
FNFX1_1629 [oppA] group -> FNFX1_1510 [nagZ]/FNFX1_0815 [nagZ] (indirect effect)
FNFX1_1681 [ampG] -> FNFX1_1510 [nagZ]/FNFX1_0815 [nagZ] (indirect effect)

Genes
FNFX1_1681: AmpG permease [K08218]
FNFX1_1510: Beta-hexosaminidase [K01207; EC 3.2.1.52]
FNFX1_0815: Beta-hexosaminidase [K01207; EC 3.2.1.52]
FNFX1_1629: Oligopeptide ABC transporter, periplasmic oligopeptide-binding protein oppA [K15580]
FNFX1_1628: Oligopeptide transport system permease protein oppB [K15581]
FNFX1_1627: Oligopeptide transport system permease protein oppC [K15582]
FNFX1_1626: Oligopeptide transport ATP-binding protein oppD [K15583]
FNFX1_1625: peptide/opine/nickel uptake transporter (PepT) family protein [K10823]
FNFX1_1041: Beta-lactamase [K17836; EC 3.5.2.6]
FNFX1_1113: Beta-lactamase [K17836; EC 3.5.2.6]
FNFX1_1645: Putative Co/Zn/Cd efflux system membrane fusion protein [K03585]
RND multidrug efflux transporter (FNFX1_1646): Acriflavin resistance protein [K18138]
FNFX1_1744: outer membrane efflux protein, tolC precursor [K12340]
FNFX1_0600: Cell division protein FtsI Peptidoglycan synthetase [K03587; EC 3.4.16.4]
